One subsystem of EMBL GEMs Smaragdicoccus niigatensis DSM 44881 NBRC 103563, a genome-scale metabolic model of Smaragdicoccus niigatensis DSM 44881 NBRC 103563: 3 reactions and 4 genes.
The model file names no subsystems; reactions are grouped by the subsystem or pathway that their identifiers have in BiGG, VMH, KEGG or MetaCyc, so a group may be only a fragment of its pathway.

1. Glycolate oxidase, EC 1.1.3.15
   Glycolate + O2 => Glyoxylate + Hydrogen peroxide  (cytosol)
   Genes: WP_018160156.1 or WP_081628747.1

2. Glyoxylate oxidase
   Glyoxylate + H2O + NAD+ => 2 H+ + NADH + Oxalate  (cytosol)
   Genes: WP_018159963.1 or WP_018162074.1

3. Serine-glyoxilate aminotransferase, EC 2.6.1.45
   Glyoxylate + L-Serine <=> Glycine + Hydroxypyruvate  (cytosol)

Genes: WP_018159963.1, WP_018162074.1, WP_018160156.1, WP_081628747.1

Subsystem: Glyoxylate and dicarboxylate metabolism